beta-Alanine metabolism - Mucilaginibacter geliditolerans
KEGG pathway mgei00410
Organism: Mucilaginibacter geliditolerans (Prokaryotes > Bacteria > Bacteroidota > Mucilaginibacter)
Derived from the reference map by orthology, which does not show that the pathway is active here.
Only part of this genome's gene assignments is listed here.
Class: Metabolism > Metabolism of other amino acids

Reactions
  L-Aspartate => beta-Alanine. L-Aspartate <=> beta-Alanine + CO2 (R00489, EC 4.1.1.11). Catalysed by aspartate 1-decarboxylase: panD (HDF18_16165).
